Pathway: Protein export - Eriocheir sinensis (Chinese mitten crab)
KEGG pathway esn03060
Organism: Eriocheir sinensis (Chinese mitten crab) (Eukaryotes > Animals > other Arthropods > Crustaceans)
Genes are placed on KEGG's reference pathway by orthology. The organism may not use every step.
Class: Genetic Information Processing > Folding, sorting and degradation

The protein export is the active transport of proteins from the cytoplasm to the exterior of the cell, or to the periplasmic compartment in Gram-negative bacteria. The sec dependent pathway is the general protein export system that transports newly synthesized proteins into or across the cell membrane. The translocation channel is formed from a conserved trimeric membrane protein complex, called the Sec61/SecY complex. The twin-arginine translocation (Tat) pathway is another protein transport system that transports folded proteins in bacteria, archaea, and chloroplasts. Many Tat systems comprise three functionally different membrane proteins, TatA, TatB, and TatC, but TatA and TatE seem to have overlapping functions, with TatA having by far the more important role.

Genes
* OXA1L (126982303): mitochondrial inner membrane protein OXA1L-like [K03217]
* 126988371: signal recognition particle 54 kDa protein-like isoform X1 [K03106; EC 3.6.5.4]
* 127001640: LOW QUALITY PROTEIN: signal recognition particle 54 kDa protein-like [K03106; EC 3.6.5.4]
* Sec61alpha (127004571): protein transport protein Sec61 subunit alpha [K10956]
* Trp1 (127003999): translocation protein SEC62-like isoform X1 [K12275]
* Sec63 (126996001): translocation protein SEC63 homolog isoform X1 [K09540]
* Hsc70-3 (127004561): endoplasmic reticulum chaperone BiP [K09490; EC 5.6.1.10]
* Srp9 (127008599): signal recognition particle 9 kDa protein-like [K03109]
* Srp14 (126996349): signal recognition particle 14 kDa protein-like [K03104]
* Srp19 (127009541): signal recognition particle 19 kDa protein-like [K03105]
* SrpRalpha (126995960): signal recognition particle receptor subunit alpha-like isoform X1 [K13431]
* SrpRbeta (126998124): signal recognition particle receptor subunit beta-like [K12272]
* 126996869: ATPase ASNA1 homolog [K01551; EC 7.3.2.7, 7.3.-.-]
* 126992050: Golgi to ER traffic protein 4 homolog [K23387]
* 126994479: Golgi to ER traffic protein 4 homolog [K23387]
* 127005191: ubiquitin-like protein 4A [K23388]
* 126993395: small glutamine-rich tetratricopeptide repeat-containing protein alpha-like [K16365]
* 126999715: guided entry of tail-anchored proteins factor 1-like [K22384]
* 126981941: transmembrane protein 208-like [K27164]
* Spase12 (126987841): signal peptidase complex subunit 1-like [K12946; EC 3.4.-.-]
* Spase25 (127002889): signal peptidase complex subunit 2-like isoform X1 [K12947; EC 3.4.-.-]
* Spase22-23 (126982319): signal peptidase complex subunit 3-like [K12948; EC 3.4.-.-]
* twr (127007383): signal peptidase complex catalytic subunit SEC11A-like [K13280; EC 3.4.21.89]
* 127003066: mitochondrial inner membrane protease subunit 1-like [K09647; EC 3.4.21.-]
* 127008992: mitochondrial inner membrane protease subunit 2-like [K09648; EC 3.4.21.-]
